Glycogen biosynthesis in Nocardiopsis dassonvillei subsp. dassonvillei DSM 43111

Class: Glycan biosynthesis. Proteins placed by automatic annotation (unreviewed entries).

Member: maltokinase (EC 2.7.1.175). Genes: Ndas_0247 (D7AUD8)
  D-maltose + ATP = alpha-maltose 1-phosphate + ADP + H(+) [RHEA:31915]
Other members. Genes: glgB (Ndas_0246, D7AUD7)
